A KEGG organism pathway
Organism: Danio rerio (zebrafish) (Eukaryotes > Animals > Fishes > Cypriniformes) (part 1 of 2)
Derived from the reference map by orthology, which does not show that the pathway is active here.

[Genes]
- rps23 (100000341): small subunit ribosomal protein S23e [K02973]
- rps8b (100000836): small subunit ribosomal protein S8e [K02995]
- mrpl52 (100007768): large subunit ribosomal protein L52 [K17433]
- mrpl54 (100034614): large subunit ribosomal protein L54 [K17435]
- zgc:158463 (100037361): small subunit 18S ribosomal RNA [K01979]
- mrps21 (100073334): small subunit ribosomal protein S21 [K02970]
- mrpl36 (100093703): large subunit ribosomal protein L36 [K02919]
- mrpl22 (100142645): large subunit ribosomal protein L22 [K02890]
- mrpl33 (100536515): large subunit ribosomal protein L33 [K02913]
- rps11b (101886382): small subunit ribosomal protein S11e [K02949]
- rps9 (114420): small subunit ribosomal protein S9e [K02997]
- 137488168
- 137488364
- 137488365
- 137488366
- 137488367
- 137488368
- 137488371
- 137488373
- 137488391
- 137488392
- 137488393
- 137488731
- 137489454
- 137489503
- 137489504
- 137489505
- 137489506
- 137489507
- 137489508
- 137489509
- 137489510
- 137489511
- 137489512
- 137489514
- 137489516
- 137489517
- 137489518
- 137489519
- 137489520
- 137489521
- 137489528
- 137489531
- 137489532
- 137489535
- 137489536
- 137489537
- 137489538
- 137489540
- 137489542
- 137489543
- 137489544
- 137489545
- 137489546
- 137489547
- 137489552
- 137489558
- 137489559
- 137489560
- 137489561
- 137489562
- 137489564
- 137489565
- 137489566
- 137489568
- 137489569
- 137489570
- 137489571
- 137489572
- 137489573
- 137489574
- 137489575
- 137489576
- 137489577
- 137489578
- 137489579
- 137489580
- 137489581
- 137489589
- 137489600
- 137489673
- 137489780
- 137489804
- 137489805
- 137489807
- 137489808
- 137489809
- 137489810
- 137489811
- 137489812
- 137489813
- 137489814
- 137489815
- 137489816
- 137489817
- 137489818
- 137489821
- 137489822
- 137489823
- 137489824
- 137489896
- 137489899
- 137489902
- 137489906
- 137489907
- 137489908
- 137489916
- 137489917
- 137489924
- 137489925
- 137489926
- 137489927
- 137489928
- 137489929
- 137489930
- 137489931
- 137489932
- 137489934
- 137489935
- 137489936
- 137489937
- 137489938
- 137489939
- 137489940
- 137489941
- 137489942
- 137489943
- 137489944
- 137489945
- 137489946
- 137489947
- 137489948
- 137489949
- 137489950
- 137489951
- 137489952
- 137489953
- 137489955
- 137489956
- 137489958
- 137489959
- 137490096
- 137490098
- 137491588
- 137491589
- 137491590
- 137491591
- 137491592
- 137491593
- 137491594
- 137491595
- 137491596
- 137491597
- 137491598
- 137491599
- 137491600
- 137491601
- 137491602
- 137491603
- 137491604
- 137491605
- 137491606
- 137491607
- 137491608
- 137491609
- 137491610
- 137491611
- 137491612
- 137491613
- 137491614
- 137491615
- 137491616
- 137491617
- 137491618
- 137491619
- 137491620
- 137491621
- 137491622
- 137491623
- 137491624
- 137491625
- 137491626
- 137491627
- 137491628
- 137491629
- 137491630
- 137491631
- 137491632
- 137491633
- 137491634
- 137491635
- 137491636
- 137491637
- 137491638
- 137491639
- 137491640
- 137491641
- 137491643
- 137491644
- 137491645
- 137491646
- 137491647
- 137491648
- 137491649
- 137491650
- 137491651
- 137491652
- 137491653
- 137491654
- 137491655
- 137491656
- 137491657
- 137491658
- 137491659
- 137491660
- 137491661
- 137491662
- 137491663
- 137491664
- 137491665
- 137491666
- 137491667
- 137491668
- 137491669
- 137491670
- 137491671
- 137491672
- 137491673
- 137491683
- 137491685
- 137491694
- 137491699
- 137491705
- 137491716
- 137491723
- 137491724
- 137491725
- 137491726
- 137491727
- 137491728
- 137491729
- 137491730
- 137491731
- 137491732
- 137491738
- 137491749
- 137491755
- 137491757
- 137491758
- 137491759
- 137491760
- 137491761
- 137491762
- 137491763
- 137491764
- 137491765
- 137491766
- 137491767
- 137491768
- 137491769
- 137491770
- 137491771
- 137491772
- 137491773
- 137491774
- 137491775
- 137491776
- 137491777
- 137491778
- 137491779
- 137491780
- 137491781
- 137491782
- 137491783
- 137491784
- 137491785
- 137491786
- 137491787
- 137491794
- 137491804
- 137491805
- 137491806
- 137491807
- 137491808
- 137491809
- 137491810
- 137491811
- 137491812
- 137491813
- 137491814
- 137491815
- 137491816
- 137491817
- 137491818
- 137491819
- 137491820
- 137491821
- 137491822
- 137491823
- 137491824
- 137491825
- 137491826
- 137491827
- 137491828
- 137491829
- 137491830
- 137491831
- 137491832
- 137491833
- 137491834
- 137491835
- 137491836
- 137491837
- 137491838
- 137491839
- 137491840
- 137491841
- 137491842
- 137491843
- 137491844
- 137491845
- 137491846
- 137491847
- 137491848
- 137491849
- 137491850
- 137491851
- 137491852
- 137491853
- 137491854
- 137491855
- 137491856
- 137491857
- 137491860
- 137491872
- 137491883
- 137491894
- 137491905
- 137491916
- 137491927
- 137491938
- 137491949
- 137491952
- 137491953
- 137491954
- 137491960
- 137491967
- 137491968
- 137491969
- 137491970
- 137491971
- 137491972
- 137491973
- 137491974
- 137491976
- 137491977
- 137491978
- 137491979
- 137491980
- 137491981
- 137491982
- 137491983
- 137491984
- 137491985
- 137491986
- 137491987
- 137491988
- 137491989
- 137491990
- 137491991
- 137491992
- 137491993
- 137491995
- 137491996
- 137491997
- 137491998
- 137491999
- 137492000
- 137492001
- 137492002
- 137492003
- 137492004
- 137492006
- 137492007
- 137492008
- 137492009
- 137492010
- 137492011
- 137492012
- 137492013
- 137492014
- 137492015
- 137492017
- 137492018
- 137492019
- 137492020
- 137492021
- 137492022
- 137492023
- 137492024
- 137492025
- 137492026
- 137492028
- 137492029
- 137492030
- 137492031
- 137492032
- 137492033
- 137492034
- 137492035
- 137492036
- 137492037
- 137492039
- 137492040
- 137492041
- 137492042
- 137492043
- 137492044
- 137492045
- 137492046
- 137492047
- 137492048
- 137492049
- 137492050
- 137492051
- 137492052
- 137492053
- 137492054
- 137492055
- 137492056
- 137492057
- 137492058
- 137492059
- 137492060
- 137492061
- 137492062
- 137492063
- 137492064
- 137492065
- 137492066
- 137492067
- 137492068
- 137492069
- 137492070
- 137492072
- 137492073
- 137492074
- 137492075
- 137492076
- 137492077
- 137492078
- 137492079
- 137492080
- 137492081
- 137492083
- 137492084
- 137492085
- 137492086
- 137492091
- 137492092
- 137492093
- 137492095
- 137492096
- 137492097
- 137492098
- 137492099
- 137492100
- 137492101
- 137492102
- 137492103
- 137492104
- 137492106
- 137492107
- 137492108
- 137492109
- 137492113
- 137492114
- 137492115
- 137492117
- 137492118
- 137492119
- 137492120
- 137492121
- 137492122
- 137492123
- 137492124
- 137492125
- 137492126
- 137492128
- 137492129
- 137492130
- 137492131
- 137492132
- 137492133
- 137492134
- 137492135
- 137492136
- 137492137
- 137492139
- 137492140
- 137492141
- 137492142
- 137492143
- 137492144
- 137492145
- 137492146
- 137492147
- 137492148
- 137492149
- 137492150
- 137492151
- 137492152
- 137492153
- 137492154
- 137492155
- 137492156
- 137492157
- 137492158
- 137492159
- 137492160
- 137492161
- 137492162
- 137492163
- 137492164
- 137492165
- 137492166
- 137492167
- 137492168
- 137492169
- 137492170
- 137492171
- 137492172
- 137492173
- 137492174
- 137492175
- 137492176
- 137492177
- 137492179
- 137492180
- 137492181
- 137492182
- 137492183
- 137492184
- 137492185
- 137492186
- 137492187
- 137492188
- 137492189
- 137492190
- 137492191
- 137492192
- 137492193
- 137492194
- 137492195
- 137492196
- 137492197
- 137492198
- 137492199
- 137492200
- 137492201
- 137492202
- 137492203
- 137492204
- 137492205
- 137492206
- 137492207
- 137492208
- 137492209
- 137492210
- 137492211
- 137492212
- 137492213
- 137492214
- 137492215
- 137492216
- 137492217
- 137492218
- 137492219
- 137492220
- 137492221
- 137492222
- 137492223
- 137492224
- 137492225
- 137492226
- 137492227
- 137492228
- 137492229
- 137492230
- 137492231
- 137492232
- 137492233
- 137492234
- 137492235
- 137492236
- 137492237
- 137492238
- 137492239
- 137492240
- 137492241
- 137492242
- 137492243
- 137492244
- 137492245
- 137492246
- 137492247
- 137492248
- 137492250
- 137492251
- 137492252
- 137492253
- 137492254
- 137492255
- 137492256
- 137492257
- 137492258
- 137492259
- 137492261
- 137492262
- 137492263
- 137492264
- 137492265
- 137492266
- 137492267
- 137492268
- 137492269
- 137492270
- 137492272
- 137492273
- 137492274
- 137492275
- 137492276
- 137492277
- 137492278
- 137492279
- 137492280
- 137492281
- 137492283
- 137492284
- 137492285
- 137492286
- 137492287
- 137492288
- 137492289
- 137492290
- 137492291
- 137492292
- 137492294
- 137492295
- 137492296
- 137492297
- 137492298
- 137492299
- 137492300
- 137492301
- 137492302
- 137492303
- 137492305
- 137492306
- 137492307
- 137492308
- 137492309
- 137492310
- 137492311
- 137492312
- 137492313
- 137492314
- 137492315
- 137492317
- 137492318
- 137492319
- 137492320
- 137492321
- 137492322
- 137492323
- 137492324
- 137492325
- 137492326
- 137492328
- 137492329
- 137492330
- 137492331
- 137492332
- 137492333
- 137492334
- 137492335
- 137492336
- 137492337
- 137492339
- 137492340
- 137492341
- 137492342
- 137492343
- 137492344
- 137492345
- 137492346
- 137492347
- 137492348
- 137492350
- 137492351
- 137492352
- 137492353
- 137492354
- 137492355
- 137492356
- 137492357
- 137492358
- 137492359
- 137492361
- 137492362
- 137492363
- 137492364
- 137492365
- 137492366
- 137492367
- 137492368
- 137492370
- 137492372
- 137492373
- 137492374
- 137492375
- 137492376
- 137492377
- 137492378
- 137492379
- 137492380
- 137492381
- 137492383
- 137492384
- 137492385
- 137492386
- 137492387
- 137492388
- 137492389
- 137492390
- 137492391
- 137492392
- 137492394
- 137492395
- 137492396
- 137492397
- 137492398
- 137492399
- 137492400
- 137492401
- 137492402
- 137492403
- 137492405
- 137492406
- 137492407
- 137492408
- 137492409
- 137492410
- 137492411
- 137492412
- 137492413
- 137492414
- 137492416
- 137492417
- 137492418
- 137492419
- 137492420
- 137492422
- 137492423
- 137492424
- 137492425
- 137492426
- 137492427
- 137492428
- 137492429
- 137492430
- 137492431
- 137492432
- 137492433
- 137492434
- 137492435
- 137492436
- 137492437
- 137492439
- 137492440
- 137492441
- 137492442
- 137492443
- 137492444
- 137492445
- 137492446
- 137492447
- 137492448
- 137492450
- 137492451
- 137492452
- 137492453
- 137492454
- 137492455
- 137492456
- 137492457
- 137492458
- 137492459
- 137492460
- 137492461
- 137492462
- 137492463
- 137492464
- 137492465
- 137492466
- 137492467
- 137492468
- 137492469
- 137492470
- 137492472
- 137492473
- 137492474
- 137492475
- 137492476
- 137492477
- 137492478
- 137492479
- 137492480
- 137492481
- 137492482
- 137492483
- 137492484
- 137492485
- 137492486
- 137492487
- 137492488
- 137492489
- 137492490
- 137492492
- 137492493
- 137492494
- 137492495
- 137492496
- 137492497
- 137492498
- 137492499
- 137492500
- 137492501
- 137492502
- 137492503
- 137492515
- 137492524
- 137492525
- 137492526
- 137492527
- 137492528
- 137492529
- 137492530
- 137492531
- 137492533
- 137492534
- 137492535
- 137492536
- 137492537
- 137492538
- 137492539
- 137492540
- 137492541
- 137492549
- 137492560
- 137492568
- 137492569
- 137492576
- 137492577
- 137492578
- 137492579
- 137492580
- 137492581
- 137492583
- 137492584
- 137492585
- 137492586
- 137492587
- 137492589
- 137492590
- 137492591
- 137492594
- 137492595
- 137492596
- 137492597
- 137492598
- 137492599
- 137492600
- 137492601
- 137492602
- 137492603
- 137492604
- 137492605
- 137492606
- 137492607
- 137492611
- 137492615
- 137492626
- 137492638
- 137492646
- 137492647
- 137492648
- 137492650
- 137492651
- 137492652
- 137492653
- 137492654
- 137492655
- 137492656
- 137492657
- 137492658
- 137492661
- 137492680
- 137492681
- 137492683
- 137492684
- 137492685
- 137492688
- 137492689
- 137492690
- 137492691
- 137492692
- 137492694
- 137492695
- 137492696
- 137492697
- 137492698
- 137492699
- 137492700
- 137492701
- 137492702
- 137492703
- 137492704
- 137492705
- 137492706
- 137492707
- 137492708
- 137492709
- 137492710
- 137492711
- 137492712
- 137492713
- 137492714
- 137492715
- 137492716
- 137492717
- 137492718
- 137492719
- 137492720
- 137492721
- 137492722
- 137492723
- 137492724
- 137492725
- 137492726
- 137492727
- 137492728
- 137492729
- 137492730
- 137492731
- 137492732
- 137492733
- 137492738
- 137492744
- 137492745
- 137492746
- 137492747
- 137492748
- 137492749
- 137492750
- 137492752
- 137492753
- 137492754
- 137492757
- 137492758
- 137492759
- 137492760
- 137492761
- 137492762
- 137492763
- 137492764
- 137492765
- 137492766
- 137492767
- 137492768
- 137492769
- 137492770
- 137492771
- 137492772
- 137492773
- 137492774
- 137492775
- 137492776
- 137492777
- 137492778
- 137492779
- 137492780
- 137492781
- 137492782
- 137492783
- 137492784
- 137492785
- 137492786
- 137492787
- 137492788
- 137492789
- 137492790
- 137492791
- 137492792
- 137492793
- 137492794
- 137492795
- 137492796
- 137492797
- 137492798
- 137492799
- 137492800
- 137492801
- 137492802
- 137492803
- 137492804
- 137492805
- 137492806
- 137492807
- 137492808
- 137492809
- 137492810
- 137492811
- 137492812
- 137492813
- 137492814
- 137492815
- 137492816
- 137492817
- 137492818
- 137492819
- 137492820
- 137492821
- 137492822
- 137492824
- 137492825
- 137492827
- 137492828
- 137492829
- 137492830
- 137492833
- 137492834
- 137492835
- 137492836
- 137492837
- 137492838
- 137492840
- 137492842
- 137492844
- 137492845
- 137492849
- 137492850
- 137492851
- 137492852
- 137492853
- 137492854
- 137492855
- 137492856
- 137492857
- 137492858
- 137492859
- 137492860
- 137492861
- 137492862
- 137492863
- 137492864
- 137492865
- 137492867
- 137492868
- 137492869
- 137492870
- 137492871
- 137492872
- 137492873
- 137492874
- 137492875
- 137492876
- 137492877
- 137492878
- 137492879
- 137492880
- 137492881
- 137492882
- 137492883
- 137492884
- 137492885
- 137492886
- 137492887
- 137492888
- 137492889
- 137492890
- 137492894
- 137492905
- 137492916
- 137492927
- 137492938
- 137492947
- 137492948
- 137492949
- 137492950
- 137492951
- 137492952
- 137492953
- 137492954
- 137492955
- 137492956
- 137492957
- 137492958
- 137492959
- 137492960
- 137492961
- 137492962
- 137492963
- 137492964
- 137492965
- 137492966
- 137492967
- 137492968
- 137492969
- 137492971
- 137492972
- 137492973
- 137492974
- 137492975
- 137492976
- 137492978
- 137492979
- 137492980
- 137492981
- 137492982
- 137492983
- 137492984
- 137492986
- 137492987
- 137492988
- 137492990
- 137492991
- 137492992
- 137492993
- 137492994
- 137492995
- 137492996
- 137492997
- 137492998
- 137493005
- 137493016
- 137493027
- 137493038
- 137493049
- 137493078
- 137493079
- 137493080
- 137493081
- 137493083
- 137493084
- 137493085
- 137493086
- 137493088
- 137493102
- 137493103
- 137493104
- 137493106
- 137493107
- 137493108
- 137493109
- 137493110
- 137493111
- 137493112
- 137493113
- 137493114
- 137493115
- 137493117
- 137493118
- 137493119
- 137493120
- 137493121
- 137493122
- 137493123
- 137493124
- 137493125
- 137493126
- 137493128
- 137493129
- 137493130
- 137493131
- 137493132
- 137493133
- 137493134
- 137493139
- 137493140
- 137493141
- 137493142
- 137493143
- 137493144
- 137493145
- 137493146
- 137493147
- 137493148
- 137493150
- 137493151
- 137493152
- 137493153
- 137493155
- 137493156
- 137493157
- 137493158
- 137493159
- 137493161
- 137493162
- 137493163
- 137493164
- 137493165
- 137493166
- 137493167
- 137493168
- 137493169
- 137493170
- 137493172
- 137493173
- 137493174
- 137493175
- 137493176
- 137493177
- 137493178
- 137493179
- 137493180
- 137493181
- 137493183
- 137493184
- 137493185
- 137493186
- 137493187
- 137493189
- 137493190
- 137493191
- 137493192
- 137493194
- 137493195
- 137493204
- 137493206
- 137493207
- 137493208
- 137493232
- 137493245
- 137493250
- 137493284
- 137493285
- 137493286
- 137493287
- 137493288
- 137493307
- 137493308
- 137493309
- 137493311
- 137493312
- 137493313
- 137493314
- 137493315
- 137493317
- 137493318
- 137493319
- 137493320
- 137493321
- 137493322
- 137493323
- 137493324
- 137493325
- 137493326
- 137493328
- 137493329
- 137493330
- 137493331
- 137493332
- 137493333
- 137493334
- 137493335
- 137493336
- 137493337
- 137493339
- 137493340
- 137493341
- 137493342
- 137493343
- 137493344
- 137493345
- 137493346
- 137493347
- 137493348
- 137493350
- 137493354
- 137493355
- 137493356
- 137493357
- 137493409
- 137493410
- 137493411
- 137493412
- 137493413
- 137493414
- 137493416
- 137493417
- 137493418
- 137493419
- 137493420
- 137493421
- 137493422
- 137493423
- 137493432
- 137493433
- 137493434
- 137493435
- 137493437
- 137493439
- 137493440
- 137493441
- 137493442
- 137493443
- 137493444
- 137493445
- 137493446
- 137493447
- 137493448
- 137493450
- 137493451
- 137493453
- 137493454
- 137493456
- 137493457
- 137493458
- 137493460
- 137493462
- 137493463
- 137493464
- 137493465
- 137493466
- 137493467
- 137493468
- 137493469
- 137493470
- 137493473
- 137493474
- 137493475
- 137493476
- 137493477
- 137493478
- 137493479
- 137493480
- 137493481
- 137493482
- 137493487
- 137493488
- 137493490
- 137493491
- 137493492
- 137493495
- 137493502
- 137493503
- 137493504
- 137493506
- 137493507
- 137493508
- 137493510
- 137493513
- 137493514
- 137493515
- 137493520
- 137493521
- 137493522
- 137493523
- 137493524
- 137493530
- 137493531
- 137493532
- 137493533
- 137493534
- 137493535
- 137493536
- 137493537
- 137493540
- 137493541
- 137493542
- 137493543
- 137493544
- 137493545
- 137493546
- 137493548
- 137493551
- 137493553
- 137493554
- 137493555
- 137493556
- 137493557
- 137493558
- 137493559
- 137493560
- 137493562
- 137493563
- 137493564
- 137493565
- 137493566
- 137493567
- 137493568
- 137493569
- 137493570
- 137493571
- 137493573
- 137493574
- 137493575
- 137493576
- 137493577
- 137493578
- 137493579
- 137493580
- 137493581
- 137493582
- 137493584
- 137493585
- 137493586
- 137493587
- 137493588
- 137493589
- 137493590
- 137493591
- 137493592
- 137493593
- 137493595
- 137493596
- 137493597
- 137493598
- 137493599
- 137493600
- 137493602
- 137493603
- 137493604
- 137493606
- 137493607
- 137493608
- 137493609
- 137493610
- 137493612
- 137493613
- 137493614
- 137493615
- 137493617
- 137493618
- 137493619
- 137493620
- 137493621
- 137493622
- 137493623
- 137493624
- 137493625
- 137493626
- 137493627
- 137493628
- 137493629
- 137493630
- 137493631
- 137493633
- 137493634
- 137493635
- 137493636
- 137493637
- 137493638
- 137493639
- 137493640
- 137493641
- 137493643
- 137493644
- 137493645
- 137493646
- 137493647
- 137493648
- 137493649
- 137493650
- 137493654
- 137493655
- 137493656
- 137493657
- 137493658
- 137493659
- 137493661
- 137493664
- 137493666
- 137493667
- 137493668
- 137493669
- 137493670
- 137493671
- 137493672
- 137493674
- 137493675
- 137493676
- 137493677
- 137493680
- 137493681
- 137493682
- 137493683
- 137493684
- 137493685
- 137493686
- 137493687
- 137493688
- 137493689
- 137493690
- 137493691
- 137493692
- 137493693
- 137493694
- 137493695
- 137493696
- 137493697
- 137493698
- 137493699
- 137493700
- 137493701
- 137493702
- 137493703
- 137493705
- 137493706
- 137493707
- 137493708
- 137493709
- 137493711
- 137493713
- 137493714
- 137493715
- 137493716
- 137493717
- 137493718
- 137493719
- 137493720
- 137493721
- 137493723
- 137493725
- 137493726
- 137493727
- 137493728
- 137493729
- 137493730
- 137493731
- 137493732
- 137493733
- 137493734
- 137493735
- 137493736
- 137493737
- 137493738
- 137493739
- 137493740
- 137493741
- 137493742
- 137493743
- 137493744
- 137493745
- 137493746
- 137493749
- 137493750
- 137493755
- 137493756
- 137493757
- 137493761
- 137493765
- 137493766
- 137493767
- 137493768
- 137493769
- 137493770
- 137493771
- 137493772
- 137493773
- 137493774
- 137493775
- 137493778
- 137493779
- 137493780
- 137493781
- 137493782
- 137493783
- 137493784
- 137493785
- 137493786
- 137493787
- 137493790
- 137493791
- 137493793
- 137493794
- 137493801
- 137493803
- 137493804
- 137493805
- 137493806
- 137493807
- 137493808
- 137493810
- 137493811
- 137493812
- 137493813
- 137493816
- 137493817
- 137493818
- 137493819
- 137493820
- 137493821
- 137493822
- 137493823
- 137493824
- 137493826
- 137493827
- 137493829
- 137493831
- 137493833
- 137493834
- 137493836
- 137493837
- 137493838
- 137493839
- 137493840
- 137493841
- 137493842
- 137493843
- 137493844
- 137493845
- 137493846
- 137493847
- 137493848
- 137493849
- 137493850
- 137493851
- 137493852
- 137493853
- 137493854
- 137493855
- 137493857
- 137493858
- 137493859
- 137493860
- 137493861
- 137493862
- 137493863
- 137493864
- 137493865
- 137493866
- 137493867
- 137493868
- 137493869
- 137493870
- 137493871
- 137493872
- 137493875
- 137493876
- 137493877
- 137493878
- 137493879
- 137493880
- 137493881
- 137493882
- 137493883
- 137493884
- 137493885
- 137493886
- 137493887
- 137493888
- 137493889
- 137493890
- 137493891
- 137493892
- 137493895
- 137493896
- 137493897
- 137493898
- 137493899
- 137493900
- 137493901
- 137493902
- 137493903
- 137493904
- 137493905
- 137493906
- 137493907
- 137493908
- 137493909
- 137493911
- 137493915
- 137493916
- 137493917
- 137493918
- 137493919
- 137493920
- 137493922
- 137493925
- 137493926
- 137493927
- 137493928
- 137493929
- 137493930
- 137493931
- 137493932
- 137493933
- 137493934
- 137493935
- 137493936
- 137493937
- 137493938
- 137493939
- 137493941
- 137493943
- 137493947
- 137493949
- 137493950
- 137493951
- 137493952
- 137493954
- 137493956
- 137493957
- 137493958
- 137493960
- 137493961
- 137493962
- 137493963
- 137493964
- 137493965
- 137493966
- 137493967
- 137493968
- 137493969
- 137493970
- 137493971
- 137493972
- 137493973
- 137493974
- 137493975
- 137493976
- 137493979
- 137493980
- 137493982
- 137493983
- 137493985
- 137493986
- 137493987
- 137493988
- 137493989
- 137493990
- 137493991
- 137493992
- 137493993
- 137493994
- 137493996
- 137493997
- 137493998
- 137493999
- 137494001
- 137494002
- 137494003
- 137494004
- 137494008
- 137494009
- 137494011
- 137494012
- 137494013
- 137494014
- 137494020
- 137494021
- 137494023
- 137494024
- 137494025
- 137494026
- 137494027
- 137494029
- 137494031
- 137494032
- 137494033
- 137494037
- 137494039
- 137494040
- 137494042
- 137494043
- 137494044
- 137494047
- 137494048
- 137494049
- 137494050
- 137494051
- 137494053
- 137494054
- 137494055
- 137494056
- 137494057
- 137494058
- 137494059
- 137494060
- 137494061
- 137494062
- 137494064
- 137494065
- 137494066
- 137494067
- 137494068
- 137494069
- 137494070
- 137494071
- 137494072
- 137494073
- 137494075
- 137494076
- 137494077
- 137494078
- 137494079
- 137494080
- 137494081
- 137494082
- 137494083
- 137494084
- 137494086
- 137494087
- 137494088
- 137494089
- 137494090
- 137494091
- 137494092
- 137494093
- 137494094
- 137494095
- 137494096
- 137494098
- 137494099
- 137494100
- 137494103
- 137494104
- 137494105
- 137494106
- 137494107
- 137494110
- 137494111
- 137494113
- 137494115
- 137494116
- 137494117
- 137494118
- 137494121
- 137494122
- 137494124
- 137494125
- 137494126
- 137494127
- 137494128
- 137494129
- 137494130
- 137494131
- 137494132
- 137494133
- 137494135
- 137494136
- 137494138
- 137494139
- 137494140
- 137494141
- 137494142
- 137494143
- 137494145
- 137494146
- 137494147
- 137494148
- 137494150
- 137494151
- 137494152
- 137494153
- 137494154
- 137494156
- 137494157
- 137494158
- 137494163
- 137494172
- 137494173
- 137494174
- 137494175
- 137494176
- 137494177
- 137494178
- 137494179
- 137494180
- 137494181
- 137494182
- 137494183
- 137494184
- 137494185
- 137494186
- 137494197
- 137494201
- 137494202
- 137494204
- 137494205
- 137494254
- 137494265
- 137494276
- 137494282
- 137494288
- 137494299
- 137494310
- 137494322
- 137494334
- 137494345
- 137494356
- 137494367
- 137494378
- 137494389
- 137494395
- 137494402
- 137494413
- 137494424
- 137494436
- 137494447
- 137494458
- 137494469
- 137494480
- 137494491
- 137494502
- 137494508
- 137494514
- 137494525
- 137494536
- 137494547
- 137494558
- 137494569
- 137494580
- 137494591
- 137494602
- 137494613
- 137494619
- 137494625
- 137494636
- 137494647
- 137494658
- 137494669
- 137494681
- 137494692
- 137494703
- 137494714
- 137494725
- 137494731
- 137494737
- 137494748
- 137494759
- 137494770
- 137494781
- 137494792
- 137494803
- 137494815
- 137494827
- 137494839
- 137494845
- 137494851
- 137494862
- 137494873
- 137494884
- 137494895
- 137494906
- 137494918
- 137494929
- 137494940
- 137494951
- 137494957
- 137494963
- 137494974
- 137494985
- 137494996
- 137495007
- 137495018
- 137495030
- 137495041
- 137495052
- 137495063
- 137495069
- 137495075
- 137495098
- 137495109
- 137495121
- 137495132
- 137495139
- 137495141
- 137495142
- 137495144
- 137495145
- 137495146
- 137495148
- 137495149
- 137495150
- 137495151
- 137495152
- 137495153
- 137495154
- 137495155
- 137495156
- 137495157
- 137495159
- 137495160
- 137495161
- 137495162
- 137495163
- 137495164
- 137495165
- 137495166
- 137495167
- 137495168
- 137495169
- 137495170
- 137495171
- 137495172
- 137495173
- 137495174
- 137495175
- 137495176
- 137495177
- 137495178
- 137495179
- 137495180
- 137495181
- 137495182
- 137495183
- 137495184
- 137495185
- 137495186
- 137495187
- 137495188
- 137495189
- 137495190
- 137495191
- 137495192
- 137495193
- 137495194
- 137495195
- 137495196
- 137495197
- 137495198
- 137495199
- 137495200
- 137495201
- 137495203
- 137495204
- 137495205
- 137495206
- 137495207
- 137495208
- 137495209
- 137495211
- 137495212
- 137495213
- 137495214
- 137495215
- 137495216
- 137495217
- 137495218
- 137495219
- 137495220
- 137495221
- 137495222
- 137495223
- 137495224
- 137495225
- 137495226
- 137495227
- 137495228
- 137495229
- 137495230
- 137495231
- 137495232
- 137495233
- 137495234
- 137495235
- 137495236
- 137495237
- 137495238
- 137495239
- 137495240
- 137495241
- 137495242
- 137495243
- 137495244
- 137495245
- 137495246
- 137495247
- 137495248
- 137495249
- 137495250
- 137495251
- 137495252
- 137495253
- 137495254
- 137495255
- 137495256
- 137495257
- 137495258
- 137495259
- 137495260
- 137495261
- 137495262
- 137495263
- 137495264
- 137495667
- 137495668
- 137495811
- 137495812
- 137496058
- 137496259
- 137496280
- 137496395
- mt-rnr1 (140505): mitochondrial 12S ribosomal RNA [K26191]
- mt-rnr2 (140506): mitochondrial 16S ribosomal RNA [K26192]
- 141374978
- 141375461
- 141375462
- 141375463
- 141376905
- 141378856
- 141378857
- 141378858
- 141378859
- 141378860
- 141378862
- 141378863
- 141378864
- 141378865
- 141378866
- 141378867
- 141378868
- 141378869
- 141378870
- 141378871
- 141378872
- 141378873
- 141378874
- 141378875
- 141378876
- 141378877
- 141378878
- 141378879
- 141378881
- 141378882
- 141378883
- 141378885
- 141378887
- 141378888
- 141378889
- 141378890
- 141378891
- 141378892
- 141378893
- 141378894
- 141378896
- 141378897
- 141378898
- 141378899
- 141378900
- 141378901
- 141378902
- 141378903
- 141378904
- 141378905
- 141378907
- 141378908
- 141378909
- 141378910
- 141378911
- 141378912
- 141382004
- 141382046
- 141382070
- 141382089
- 141382127
- 141382128
- 141382129
- 141382130
- 141382131
- 141382132
- 141382133
- 141382134
- 141382135
- 141382136
- 141382137
- 141382138
- 141382139
- 141382140
- 141382141
- 141382142
- 141382143
- 141382144
- 141382145
- 141382146
- 141382147
- 141382148
- 141382149
- 141382150
- 141382151
- 141382152
- 141382153
- 141382154
- 141382155
- 141382156
- 141382157
- 141382158
- 141382159
- 141382160
- 141382161
- 141382162
- 141382163
- 141382164
- 141382165
- 141382166
- 141382167
- 141382168
- 141382169
- 141382170
- 141382171
- 141382172
- 141382173
- 141382174
- 141382175
- 141382176
- 141382177
- 141382178
- 141382179
- 141382180
- 141382181
- 141382182
- 141382183
- 141382184
- 141382185
- 141382186
- 141382187
- 141382188
- 141382189
- 141382190
- 141382191
- 141382192
- 141382193
- 141382194
- 141382195
- 141382196
- 141382197
- 141382198
- 141382199
- 141382200
- 141382201
- 141382202
- 141382203
- 141382204
- 141382205
- 141382206
- 141382207
- 141382208
- 141382209
- 141382210
- 141382211
- 141382212
- 141382213
- 141382214
- 141382215
- 141382216
- 141382217
- 141382218
- 141382219
- 141382220
- 141382221
- 141382222
- 141382223
- 141382224
- 141382225
- 141382226
- 141382227
- 141382228
- 141382229
- 141382230
- 141382231
- 141382232
- 141382233
- 141382234
- 141382235
- 141382236
- 141382237
- 141382238
- 141382239
- 141382240
- 141382241
- 141382242
- 141382243
- 141382244
- 141382245
- 141382246
- 141382247
- 141382248
- 141382249
- 141382250
- 141382251
- 141382252
- 141382253
- 141382254
- 141382255
- 141382256
- 141382257
- 141382258
- 141382259
- 141382260
- 141382261
- 141382262
- 141382263
- 141382264
- 141382265
- 141382266
- 141382267
- 141382268
- 141382269
- 141382270
- 141382271
- 141382272
- 141382273
- 141382274
- 141382275
- 141382276
- 141382277
- 141382278
- 141382279
- 141382280
- 141382281
- 141382282
- 141382283
- 141382284
- 141382285
- 141382286
- 141382287
- 141382288
- 141382289
- 141382290
- 141382291
- 141382292
- 141382293
- 141382294
- 141382295
- 141382296
- 141382297
- 141382298
- 141382299
- 141382300
- 141382301
- 141382302
- 141382303
- 141382304
- 141382305
- 141382306
- 141382307
- 141382308
- 141382309
- 141382310
- 141382311
- 141382312
- 141382313
- 141382314
- 141382315
- 141382316
- 141382317
- 141382318
- 141382319
- 141382320
- 141382321
- 141382322
- 141382323
- 141382324
- 141382325
- 141382326
- 141382327
- 141382328
- 141382329
- 141382330
- 141382331
- 141382332
- 141382333
- 141382334
- 141382335
- 141382336
- 141382337
- 141382338
- 141382339
- 141382340
- 141382341
- 141382342
- 141382343
- 141382344
- 141382345
- 141382346
- 141382347
- 141382348
- 141382349
- 141382350
- 141382351
- 141382352
- 141382353
- 141382354
- 141382355
- 141382356
- 141382357
- 141382358
- 141382359
- 141382360
- 141382361
- 141382362
- 141382363
- 141382364
- 141382365
- 141382366
- 141382367
- 141382368
- 141382369
- 141382370
- 141382371
- 141382372
- 141382373
- 141382374
- 141382375
- 141382376
- 141382377
- 141382378
- 141382379
- 141382380
- 141382381
- 141382382
- 141382383
- 141382384
- 141382385
- 141382386
- 141382387
- 141382388
- 141382389
- 141382390
- 141382391
- 141382392
- 141382393
- 141382394
- 141382395
- 141382396
- 141382397
- 141382398
- 141382399
- 141382400
- 141382401
- 141382402
- 141382403
- 141382404
- 141382405
- 141382406
- 141382407
- 141382408
- 141382409
- 141382410
- 141382411
- 141382412
- 141382413
- 141382414
- 141382415
- 141382416
- 141382417
- 141382418
- 141382419
- 141382420
- 141382421
- 141382422
- 141382423
- 141382424
- 141382425
- 141382426
- 141382427
- 141382428
- 141382429
- 141382430
- 141382431
- 141382432
- 141382433
- 141382434
- 141382435
- 141382436
- 141382437
- 141382438
- 141382439
- 141382440
- 141382441
- 141382442
- 141382443

This pathway is Ribosome - Danio rerio (zebrafish).
KEGG pathway dre03010
Class: Genetic Information Processing > Translation
